Trans-cinnamate biosynthesis in Pyrus ussuriensis x Pyrus communis

Class: Phenylpropanoid metabolism. Proteins placed by automatic annotation (unreviewed entries).

Sub-pathway: trans-cinnamate from L-phenylalanine
Step 1 of 1: phenylalanine ammonia-lyase (EC 4.3.1.24); phenylalanine/tyrosine ammonia-lyase (EC 4.3.1.25). Genes: D8674_031440 (A0A5N5F468), D8674_000967 (A0A5N5F502), D8674_021336 (A0A5N5GHE2), D8674_024543 (A0A5N5H872), D8674_008395 (A0A5N5HSN1)
  L-phenylalanine = (E)-cinnamate + NH4(+) [RHEA:21384]
